# Choline metabolism in cancer - Mus caroli (Ryukyu mouse)
KEGG pathway mcal05231
Organism: Mus caroli (Ryukyu mouse) (Eukaryotes > Animals > Mammals > Rodents)
Projected from a reference pathway through KEGG orthologs, so not all of it need apply to this organism.
Class: Human Diseases > Cancer: overview

## Interactions and regulation (reference wiring, genes placed by orthology)
Egf group (Egf, Pdgfa, Pdgfb, Pdgfc, Pdgfd) activates Egfr/Pdgfra/Pdgfrb.
Egfr/Pdgfra/Pdgfrb activates Grb2 and Pik3ca group (Pik3ca, Pik3cd, Pik3cb, Pik3r3, Pik3r2, Pik3r1).
Grb2 activates Sos2/Sos1.
Sos2/Sos1 activates Hras/Kras/Nras.
Hras/Kras/Nras activates Raf1 and Ralgds.
Hras/Kras/Nras indirectly activates Pld1/Pld2 and Plcg1.
Raf1 indirectly activates Pld1/Pld2 and Chka/Chkb.
Raf1 activates Map2k1/Map2k2 by phosphorylation.
Map2k1/Map2k2 activates Mapk3/Mapk1 by phosphorylation.
Mapk3/Mapk1 inhibits Pcyt1b/Pcyt1a by phosphorylation.
Mapk3/Mapk1 induces expression of Pla2g4b group (Pla2g4b, Pla2g4f, Pla2g4d, Pla2g4e, Pla2g4a, Pla2g4c).
Ralgds activates Mapk10/Mapk9/Mapk8.
Ralgds indirectly activates Pld1/Pld2 and Chka/Chkb.
Mapk10/Mapk9/Mapk8 inhibits Pcyt1b/Pcyt1a by phosphorylation.
Mapk10/Mapk9/Mapk8 induces expression of Pla2g4b group.
Pik3ca group activates Phosphatidylinositol-3,4,5-trisphosphate.
Pik3ca group indirectly activates Chka/Chkb and Pld1/Pld2.
Phosphatidylinositol-3,4,5-trisphosphate activates Pdpk1.
Pdpk1 activates Akt3/Akt2/Akt1.
Akt3/Akt2/Akt1 inhibits Tsc1/Tsc2 by phosphorylation.
Rheb activates Mtor.
Mtor activates Rps6kb2/Rps6kb1 by phosphorylation.
Mtor inhibits Eif4ebp1/110305658 [EIF4EBP1] by phosphorylation.
Sp1 indirectly activates Slc5a7 group (Slc5a7, Slc44a1, Slc44a4, Slc44a5, Slc44a2, Slc44a3, Slc22a2, Slc22a3, 110283911 [SLC22A1]).
Hif1a indirectly activates Chka/Chkb.
Phosphatidate activates Raf1, Mtor, Pip5k1b/Pip5k1a/Pip5k1c and Rac1/Rac2/Rac3.
Rac1/Rac2/Rac3 indirectly activates Wasf1/Wasf2/Wasf3.
Pip5k1b/Pip5k1a/Pip5k1c indirectly activates Was.
Jun/Fos indirectly activates Chka/Chkb.
Sp1 indirectly activates Pld1/Pld2.
Sp1 indirectly activates Pcyt1b/Pcyt1a.
Diacylglycerol activates Prkca/Prkcb/Prkcg.

## Genes
Pip5k1b (110285491): phosphatidylinositol 4-phosphate 5-kinase type-1 beta [K00889; EC 2.7.1.68]
Pip5k1a (110291192): phosphatidylinositol 4-phosphate 5-kinase type-1 alpha isoform X1 [K00889; EC 2.7.1.68]
Pip5k1c (110302948): phosphatidylinositol 4-phosphate 5-kinase type-1 gamma isoform X2 [K00889; EC 2.7.1.68]
Dgkk (110287220): diacylglycerol kinase kappa isoform X1 [K00901; EC 2.7.1.107]
Dgkz (110290399): diacylglycerol kinase zeta isoform X1 [K00901; EC 2.7.1.107]
Dgkd (110290773): diacylglycerol kinase delta isoform X1 [K00901; EC 2.7.1.107]
Dgkq (110294167): diacylglycerol kinase theta isoform X1 [K00901; EC 2.7.1.107]
Dgki (110296164): diacylglycerol kinase iota isoform X1 [K00901; EC 2.7.1.107]
Dgka (110304105): diacylglycerol kinase alpha isoform X1 [K00901; EC 2.7.1.107]
Dgke (110306000): diacylglycerol kinase epsilon isoform X1 [K00901; EC 2.7.1.107]
Dgkb (110306666): diacylglycerol kinase beta isoform X1 [K00901; EC 2.7.1.107]
Dgkh (110309269): diacylglycerol kinase eta isoform X3 [K00901; EC 2.7.1.107]
Dgkg (110311403): diacylglycerol kinase gamma isoform X1 [K00901; EC 2.7.1.107]
Pik3ca (110290798): phosphatidylinositol 4,5-bisphosphate 3-kinase catalytic subunit alpha isoform [K00922; EC 2.7.1.153]
Pik3cd (110292183): phosphatidylinositol 4,5-bisphosphate 3-kinase catalytic subunit delta isoform isoform X1 [K00922; EC 2.7.1.153]
Pik3cb (110301355): phosphatidylinositol 4,5-bisphosphate 3-kinase catalytic subunit beta isoform [K00922; EC 2.7.1.153]
Pcyt1b (110286653): choline-phosphate cytidylyltransferase B isoform X1 [K00968; EC 2.7.7.15]
Pcyt1a (110311362): choline-phosphate cytidylyltransferase A [K00968; EC 2.7.7.15]
Chpt1 (110303094): cholinephosphotransferase 1 isoform X1 [K00994; EC 2.7.8.2]
Plpp3 (110292859): phospholipid phosphatase 3 [K01080; EC 3.1.3.4, 3.1.3.113, 3.1.3.114, 3.1.3.115]
Plpp2 (110303185): phospholipid phosphatase 2 isoform X1 [K01080; EC 3.1.3.4, 3.1.3.113, 3.1.3.114, 3.1.3.115]
Plpp1 (110307554): phospholipid phosphatase 1 isoform X1 [K01080; EC 3.1.3.4, 3.1.3.113, 3.1.3.114, 3.1.3.115]
Pld1 (110290757): phospholipase D1 isoform X1 [K01115; EC 3.1.4.4]
Pld2 (110304819): phospholipase D2 isoform X1 [K01115; EC 3.1.4.4]
Plcg1 (110290454): 1-phosphatidylinositol 4,5-bisphosphate phosphodiesterase gamma-1 [K01116; EC 3.1.4.11]
Pik3r3 (110292624): phosphatidylinositol 3-kinase regulatory subunit gamma [K02649]
Pik3r2 (110299855): phosphatidylinositol 3-kinase regulatory subunit beta isoform X1 [K02649]
Pik3r1 (110308009): phosphatidylinositol 3-kinase regulatory subunit alpha isoform X1 [K02649]
Prkca (110304357): protein kinase C alpha type [K02677; EC 2.7.11.13]
Hras (110297313): GTPase HRas isoform X2 [K02833]
Sos2 (110306968): son of sevenless homolog 2 isoform X1 [K03099]
Sos1 (110312423): son of sevenless homolog 1 [K03099]
Egf (110291005): pro-epidermal growth factor isoform X1 [K04357]
Pdgfa (110294651): platelet-derived growth factor subunit A isoform X1 [K04359]
Egfr (110304228): epidermal growth factor receptor isoform X1 [K04361; EC 2.7.10.1]
Pdgfra (110295292): platelet-derived growth factor receptor alpha [K04363; EC 2.7.10.1]
Grb2 (110304772): growth factor receptor-bound protein 2 isoform X1 [K04364]
Raf1 (110296919): RAF proto-oncogene serine/threonine-protein kinase isoform X1 [K04366; EC 2.7.11.1]
Map2k1 (110301502): dual specificity mitogen-activated protein kinase kinase 1 [K04368; EC 2.7.12.2]
Map2k2 (110303196): dual specificity mitogen-activated protein kinase kinase 2 isoform X1 [K04369; EC 2.7.12.2]
Mapk3 (110297836): mitogen-activated protein kinase 3 [K04371; EC 2.7.11.24]
Mapk1 (110311382): mitogen-activated protein kinase 1 [K04371; EC 2.7.11.24]
Fos (110307063): proto-oncogene c-Fos [K04379]
Rac1 (110293965): ras-related C3 botulinum toxin substrate 1 [K04392]
Mapk10 (110294148): mitogen-activated protein kinase 10 isoform X1 [K04440; EC 2.7.11.24]
Mapk9 (110304169): mitogen-activated protein kinase 9 isoform X1 [K04440; EC 2.7.11.24]
Mapk8 (110308920): mitogen-activated protein kinase 8 isoform X1 [K04440; EC 2.7.11.24]
Jun (110292423): transcription factor AP-1 [K04448]
Akt3 (110294471): RAC-gamma serine/threonine-protein kinase isoform X1 [K04456; EC 2.7.11.1]
Akt2 (110297609): RAC-beta serine/threonine-protein kinase [K04456; EC 2.7.11.1]
Akt1 (110307022): RAC-alpha serine/threonine-protein kinase isoform X1 [K04456; EC 2.7.11.1]
Sp1 (110310111): transcription factor Sp1 [K04684]
Rps6kb2 (110285417): ribosomal protein S6 kinase beta-2 isoform X1 [K04688; EC 2.7.11.1]
Rps6kb1 (110304919): ribosomal protein S6 kinase beta-1 isoform X1 [K04688; EC 2.7.11.1]
Pdgfrb (110284880): platelet-derived growth factor receptor beta isoform X2 [K05089; EC 2.7.10.1]
Pdgfc (110290924): platelet-derived growth factor C [K05450]
Pdgfd (110301590): platelet-derived growth factor D isoform X2 [K05450]
Was (110287161): wiskott-Aldrich syndrome protein [K05747]
Wasf2 (110292514): wiskott-Aldrich syndrome protein family member 2 [K05748]
Wasf1 (110303189): wiskott-Aldrich syndrome protein family member 1 isoform X1 [K05753]
Wasf3 (110294629): wiskott-Aldrich syndrome protein family member 3 isoform X1 [K06083]
Lypla1 (110290718): acyl-protein thioesterase 1 [K06128; EC 3.1.1.5]
Pdpk1 (110312395): 3-phosphoinositide-dependent protein kinase 1 isoform X1 [K06276; EC 2.7.11.1]
Slc44a1 (110292652): choline transporter-like protein 1 isoform X2 [K06515]
Mtor (110292680): serine/threonine-protein kinase mTOR [K07203; EC 2.7.11.1]
Eif4ebp1 (110300284): eukaryotic translation initiation factor 4E-binding protein 1 [K07205]
110305658: eukaryotic translation initiation factor 4E binding protein 1 [K07205]
Tsc1 (110312162): hamartin isoform X2 [K07206]
Tsc2 (110284338): tuberin isoform X1 [K07207]
Rheb (110294321): GTP-binding protein Rheb [K07208]
Kras (110296194): GTPase KRas isoform X1 [K07827]
Nras (110290873): GTPase NRas [K07828]
Rac2 (110310226): ras-related C3 botulinum toxin substrate 2 [K07860]
Rac3 (110305163): ras-related C3 botulinum toxin substrate 3 isoform X1 [K07861]
110283911: MFS transporter, OCT family, solute carrier family 22 (organic cation transporter), member 1 [K08198]
Slc22a2 (110283858): MFS transporter, OCT family, solute carrier family 22 (organic cation transporter), member 2 [K08199]
Slc22a3 (110312599): MFS transporter, OCT family, solute carrier family 22 (organic cation transporter), member 3 [K08200]
Hif1a (110306746): hypoxia-inducible factor 1-alpha isoform X5 [K08268]
Ralgds (110286147): ral guanine nucleotide dissociation stimulator isoform X6 [K08732]
Chka (110285382): choline kinase alpha isoform X1 [K14156; EC 2.7.1.32, 2.7.1.82]
Chkb (110311068): choline/ethanolamine kinase isoform X1 [K14156; EC 2.7.1.32, 2.7.1.82]
Slc5a7 (110284128): solute carrier family 5 (high affinity choline transporter), member 7 [K14387]
Slc44a3 (110291184): solute carrier family 44 (choline transporter-like protein), member 3 [K15282]
Slc44a4 (110284073): choline transporter-like protein 4 [K15377]
Slc44a5 (110291444): choline transporter-like protein 5 isoform X1 [K15377]
Slc44a2 (110301688): choline transporter-like protein 2 isoform X1 [K15377]
Pla2g4b (110284581): cytosolic phospholipase A2 beta [K16342; EC 3.1.1.4]
Pla2g4f (110289370): cytosolic phospholipase A2 zeta isoform X1 [K16342; EC 3.1.1.4]
Pla2g4d (110289583): cytosolic phospholipase A2 delta [K16342; EC 3.1.1.4]
Pla2g4e (110290316): cytosolic phospholipase A2 epsilon isoform X1 [K16342; EC 3.1.1.4]
Pla2g4a (110294088): cytosolic phospholipase A2 [K16342; EC 3.1.1.4]
Pla2g4c (110298861): cytosolic phospholipase A2 gamma [K16342; EC 3.1.1.4]
Pdgfb (110310626): platelet-derived growth factor subunit B isoform X1 [K17386]
Gpcpd1 (110312472): glycerophosphocholine phosphodiesterase GPCPD1 [K18695; EC 3.1.4.2]
Prkcb (110297826): protein kinase C beta type isoform X1 [K19662; EC 2.7.11.13]
Prkcg (110297763): protein kinase C gamma type [K19663; EC 2.7.11.13]
